L-homocysteine biosynthesis in Glaucomycena venus

Class: Amino-acid biosynthesis. Proteins placed by automatic annotation (unreviewed entries).

Sub-pathway: L-homocysteine from S-adenosyl-L-homocysteine
Step 1 of 1: adenosylhomocysteinase (EC 3.13.2.1). Genes: MVEN_02621100 (A0A8H6TYC9), MVEN_01359200 (A0A8H6Y173)
  S-adenosyl-L-homocysteine + H2O = L-homocysteine + adenosine [RHEA:21708]
